7,8-dihydroneopterin triphosphate biosynthesis in Mucilaginibacter pedocola

Class: Cofactor biosynthesis. Proteins placed by automatic annotation (unreviewed entries).

Sub-pathway: 7,8-dihydroneopterin triphosphate from GTP
Step 1 of 1: GTP cyclohydrolase I (EC 3.5.4.16). Genes: folE (BC343_19645, A0A1S9P6R2), folE (BC343_12440, A0A1S9P9L2)
  GTP + H2O = 7,8-dihydroneopterin 3'-triphosphate + formate + H(+) [RHEA:17473]
